Streptococcus pneumoniae 2245STDY6106384
========================================

Carbohydrate-active enzymes of this genome, by CAZy family (locus or protein name [GenBank protein]).
Taxonomy ID: 1313
Lineage: cellular organisms; Bacteria; Bacillati; Bacillota; Bacilli; Lactobacillales; Streptococcaceae; Streptococcus
Glycoside Hydrolases (GH) in 43 proteins; GlycosylTransferases (GT) in 38 proteins; Polysaccharide Lyases (PL) in 2 proteins; Carbohydrate Esterases (CE) in 3 proteins; Carbohydrate-Binding Modules (CBM) in 17 proteins

GH1 (7): SAMEA3389963_01126 (Lacg_2) [VFI25866.1]; SAMEA3389963_00482 (Lacg_1) [VFI21860.1]; SAMEA3389963_00714 (BglA) (fragment) [VFI23449.1]; SAMEA3389963_01896 (Gmud_2) [VFI29760.1]; SAMEA3389963_00332 (CelA) [VFI20804.1]; SAMEA3389963_00289 (Gmud_1) [VFI20474.1]; SAMEA3389963_00567 (BglH) [VFI22445.1]
GH2+CBM71+CBM71 (1): SAMEA3389963_00626 (LacZ) [VFI22863.1]
GH13 (5): SAMEA3389963_01291 (AmyS) [VFI26837.1]; SAMEA3389963_00370 (DexB) [VFI21090.1]; SAMEA3389963_01764 (TreC) [VFI29154.1]; SAMEA3389963_01774 (GtfA) [VFI29203.1]; SAMEA3389963_01015 (Nplt_2) (fragment) [VFI25220.1]
GH20 (2): SAMEA3389963_02065 [VFI30541.1]; SAMEA3389963_00093 (Strh_2) (fragment) [VFI18923.1]
GH20+GH20 (1): SAMEA3389963_00092 (Strh_1) (fragment) [VFI18915.1]
GH23 (1): SAMEA3389963_00990 [VFI25067.1]
GH25 (2): SAMEA3389963_00952 [VFI24858.1]; SAMEA3389963_01470 (LytC) [VFI27722.1]
GH29 (1): SAMEA3389963_02070 [VFI30566.1]
GH31 (1): SAMEA3389963_00341 (YicI) [VFI20867.1]
GH32 (2): SAMEA3389963_01596 (ScrB) [VFI28335.1]; SAMEA3389963_01674 (SacA) [VFI28707.1]
GH35 (1): SAMEA3389963_00095 (BgaC) [VFI18940.1]
GH36 (1): SAMEA3389963_01779 (AgaN) [VFI29228.1]
GH38 (1): SAMEA3389963_02067 (MngB) [VFI30551.1]
GH73 (1): SAMEA3389963_00931 (Lytb_3) [VFI24730.1]
GH77 (1): SAMEA3389963_02006 (MalM) [VFI30249.1]
GH85+CBM32 (1): SAMEA3389963_00501 (Strh_3) [VFI21985.1]
GH88 (1): SAMEA3389963_00350 (UgL) [VFI20939.1]
GH92 (1): SAMEA3389963_02069 [VFI30561.1]
GH95 (2): SAMEA3389963_01532 [VFI28023.1]; SAMEA3389963_02082 [VFI30626.1]
GH98+CBM47+CBM47+CBM47 (1): SAMEA3389963_02081 [VFI30621.1]
GH101+CBM32 (1): SAMEA3389963_00393 [VFI21265.1]
GH125 (1): SAMEA3389963_02068 [VFI30556.1]
GH185 (1): SAMEA3389963_00480 [VFI21846.1]
GT2 (10): SAMEA3389963_01275 (Hyad_1) [VFI26739.1]; SAMEA3389963_00382 (SpsA) [VFI21182.1]; SAMEA3389963_01636 (KfoC) (fragment) [VFI28528.1]; SAMEA3389963_01635 (fragment) [VFI28523.1]; SAMEA3389963_01639 (Hyad_2) [VFI28543.1]; SAMEA3389963_00168 (fragment) [VFI19515.1]; SAMEA3389963_01644 (Hyad_4) [VFI28568.1]; SAMEA3389963_01498 (GtrB) [VFI27856.1]; SAMEA3389963_01642 (Hyad_3) [VFI28558.1]; SAMEA3389963_00127 (PgaC) [VFI19189.1]
GT4 (7): SAMEA3389963_00167 (MshA) (fragment) [VFI19507.1]; SAMEA3389963_01629 (TagE) [VFI28493.1]; SAMEA3389963_01042 (CpoA) [VFI25375.1]; SAMEA3389963_01043 (MgtA) [VFI25381.1]; SAMEA3389963_01276 (CotsA) [VFI26746.1]; SAMEA3389963_00376 (WchF) [VFI21139.1]; SAMEA3389963_00166 (fragment) [VFI19499.1]
GT5 (1): SAMEA3389963_01091 (GlgA) [VFI25665.1]
GT8 (8): SAMEA3389963_01645 (fragment) [VFI28573.1]; SAMEA3389963_01638 (Gspa_2) [VFI28538.1]; SAMEA3389963_01646 (Gspa_5) (fragment) [VFI28578.1]; SAMEA3389963_01643 (Gspa_4) [VFI28563.1]; SAMEA3389963_01647 (fragment) [VFI28583.1]; SAMEA3389963_01648 (Gspa_6) [VFI28585.1]; SAMEA3389963_01628 [VFI28488.1]; SAMEA3389963_01637 (Gspa_1) [VFI28533.1]
GT8+GT101 (1): SAMEA3389963_01640 (Gspa_3) [VFI28548.1]
GT28 (1): SAMEA3389963_00666 (MurG) [VFI23142.1]
GT35 (1): SAMEA3389963_02005 (Glgp-2) [VFI30244.1]
GT51 (3): SAMEA3389963_00394 (Pbp1A) [VFI21272.1]; SAMEA3389963_01888 (Pbp2A) [VFI29720.1]; SAMEA3389963_01998 (Pbp1B) [VFI30212.1]
GT113 (1): SAMEA3389963_01641 [VFI28553.1]
GT119 (2): SAMEA3389963_01033 (FtsW) [VFI25324.1]; SAMEA3389963_00779 (RodA) [VFI23845.1]
GT121 (1): SAMEA3389963_01773 [VFI29198.1]
GTnc (1): SAMEA3389963_00383 [VFI21190.1]
PL12 (1): SAMEA3389963_00355 [VFI20974.1]
CE4 (1): SAMEA3389963_01383 (PgdA) [VFI27298.1]
CE7 (1): SAMEA3389963_01570 (CaH) [VFI28206.1]
CE9 (1): SAMEA3389963_01930 (NagA) [VFI29930.1]
CBM34+GH13 (1): SAMEA3389963_01014 (Nplt_1) (fragment) [VFI25214.1]
CBM40+GH33 (1): neuraminidase (Nana_3) [VFI28196.1]
CBM40+GH33+GH33 (1): SAMEA3389963_01562 (NanB) [VFI28166.1]
CBM41+CBM41+CBM48+GH13 (1): SAMEA3389963_00292 (Pula_1) [VFI20499.1]
CBM41+CBM48+GH13 (1): SAMEA3389963_01086 (Pula_2) [VFI25634.1]
CBM47 (2): SAMEA3389963_00801 (FlaR) (fragment) [VFI23973.1]; SAMEA3389963_00802 (Ply_1) (fragment) [VFI23979.1]
CBM48+GH13 (1): SAMEA3389963_01088 (GlgB) [VFI25646.1]
CBM50 (2): SAMEA3389963_00133 (XlyA) [VFI19239.1]; SAMEA3389963_01938 [VFI29973.1]
CBM70+PL8 (1): SAMEA3389963_00343 [VFI20883.1]